Pathway: Caprolactam degradation - Laribacter hongkongensis
KEGG pathway lhk00930
Organism: Laribacter hongkongensis (Prokaryotes > Bacteria > Betaproteobacteria > Laribacter)
Genes are placed on KEGG's reference pathway by orthology. The organism may not use every step.
Only part of this genome's gene assignments is listed here.
Class: Metabolism > Xenobiotics biodegradation and metabolism

[Reactions]
- Adipyl-CoA => 5-Carboxy-2-pentenoyl-CoA. Adipyl-CoA + FAD <=> 5-Carboxy-2-pentenoyl-CoA + FADH2 (R06943, EC 1.3.99.-). Catalysed by acyl-CoA dehydrogenase: LHK_00992.
- 5-Carboxy-2-pentenoyl-CoA => (3S)-3-Hydroxyadipyl-CoA. 5-Carboxy-2-pentenoyl-CoA + H2O <=> (3S)-3-Hydroxyadipyl-CoA (R06942, EC 4.2.1.17). Catalysed by enoyl-CoA hydratase: LHK_00990.
